Ubiquinone and other terpenoid-quinone biosynthesis - Chenopodium quinoa (quinoa)
KEGG pathway cqi00130
Organism: Chenopodium quinoa (quinoa) (Eukaryotes > Plants > Eudicots > Goosefoot family)
The steps and any description are KEGG's general ones. This genome's genes are matched to them by orthology.
Only part of this genome's gene assignments is listed here.
Class: Metabolism > Metabolism of cofactors and vitamins

[Tocopherol/tocotorienol biosynthesis, homogentisate + phytyl/geranylgeranyl-PP => tocopherol/tocotorienol (module M00112, complete in this genome)]
Step 1: Phytyl diphosphate + Homogentisate => 2-Methyl-6-phytylquinol. Phytyl diphosphate + Homogentisate <=> 2-Methyl-6-phytylquinol + Diphosphate + CO2 (R07500, EC 2.5.1.115). Catalysed by homogentisate phytyltransferase / homogentisate geranylgeranyltransferase: 110690856, 110706467, 110733734.
Step 2: 2-Methyl-6-phytylquinol => 2,3-Dimethyl-5-phytylquinol. 2-Methyl-6-phytylquinol + S-Adenosyl-L-methionine <=> 2,3-Dimethyl-5-phytylquinol + S-Adenosyl-L-homocysteine (R07501, EC 2.1.1.295). Catalysed by MPBQ/MSBQ methyltransferase: 110728964.
Step 3: 2,3-Dimethyl-5-phytylquinol <=> gamma-Tocopherol (R07502, EC 5.5.1.24). Catalysed by tocopherol cyclase: 110705597.
Step 4: gamma-Tocopherol => alpha-Tocopherol. S-Adenosyl-L-methionine + gamma-Tocopherol <=> S-Adenosyl-L-homocysteine + alpha-Tocopherol (R07236, EC 2.1.1.95). Catalysed by tocopherol O-methyltransferase: 110693052.
Step 5: From the product of step 1: 2-Methyl-6-phytylquinol <=> delta-Tocopherol (R07503, EC 5.5.1.24). Catalysed by tocopherol cyclase: 110705597.
Step 6: delta-Tocopherol => beta-Tocopherol. delta-Tocopherol + S-Adenosyl-L-methionine <=> beta-Tocopherol + S-Adenosyl-L-homocysteine (R07504, EC 2.1.1.95). Catalysed by tocopherol O-methyltransferase: 110693052.
Step 7: From the substrate of step 1: Geranylgeranyl diphosphate + Homogentisate => 6-Geranylgeranyl-2-methylbenzene-1,4-diol. Geranylgeranyl diphosphate + Homogentisate <=> Diphosphate + 6-Geranylgeranyl-2-methylbenzene-1,4-diol + CO2 (R10708, EC 2.5.1.116). Catalysed by homogentisate phytyltransferase / homogentisate geranylgeranyltransferase: 110690856, 110706467, 110733734.
Step 8: 6-Geranylgeranyl-2-methylbenzene-1,4-diol => 6-Geranylgeranyl-2,3-dimethylbenzene-1,4-diol. S-Adenosyl-L-methionine + 6-Geranylgeranyl-2-methylbenzene-1,4-diol <=> S-Adenosyl-L-homocysteine + 6-Geranylgeranyl-2,3-dimethylbenzene-1,4-diol (R10710, EC 2.1.1.295). Catalysed by MPBQ/MSBQ methyltransferase: 110728964.
Step 9: 6-Geranylgeranyl-2,3-dimethylbenzene-1,4-diol => gamma-Tocotrienol. gamma-Tocotrienol <=> 6-Geranylgeranyl-2,3-dimethylbenzene-1,4-diol (R10624, EC 5.5.1.24). Catalysed by tocopherol cyclase: 110705597.
Step 10: gamma-Tocotrienol => alpha-Tocotrienol. S-Adenosyl-L-methionine + gamma-Tocotrienol <=> S-Adenosyl-L-homocysteine + alpha-Tocotrienol (R10491, EC 2.1.1.95). Catalysed by tocopherol O-methyltransferase: 110693052.
Step 11: From the product of step 7: 6-Geranylgeranyl-2-methylbenzene-1,4-diol => delta-Tocotrienol. delta-Tocotrienol <=> 6-Geranylgeranyl-2-methylbenzene-1,4-diol (R10623, EC 5.5.1.24). Catalysed by tocopherol cyclase: 110705597.
Step 12: delta-Tocotrienol => beta-Tocotrienol. S-Adenosyl-L-methionine + delta-Tocotrienol <=> S-Adenosyl-L-homocysteine + beta-Tocotrienol (R10492, EC 2.1.1.95). Catalysed by tocopherol O-methyltransferase: 110693052.

[Phylloquinone biosynthesis, chorismate (+ phytyl-PP) => phylloquinol (module M00932, complete in this genome)]
Step 1: Chorismate <=> Isochorismate (R01717, EC 5.4.4.2). Catalysed by isochorismate synthase / 2-succinyl-5-enolpyruvyl-6-hydroxy-3-cyclohexene-1-carboxylate synthase / 2-succinyl-6-hydroxy-2,4-cyclohexadiene-1-carboxylate synthase / o-succinylbenzoate synthase: 110721096.
Step 2: Isochorismate => 2-Succinyl-5-enolpyruvyl-6-hydroxy-3-cyclohexene-1-carboxylate. Isochorismate + 2-Oxoglutarate <=> 2-Succinyl-5-enolpyruvyl-6-hydroxy-3-cyclohexene-1-carboxylate + CO2 (R08165, EC 2.2.1.9). Catalysed by isochorismate synthase / 2-succinyl-5-enolpyruvyl-6-hydroxy-3-cyclohexene-1-carboxylate synthase / 2-succinyl-6-hydroxy-2,4-cyclohexadiene-1-carboxylate synthase / o-succinylbenzoate synthase: 110721096.
Step 3: 2-Succinyl-5-enolpyruvyl-6-hydroxy-3-cyclohexene-1-carboxylate => (1R,6R)-6-Hydroxy-2-succinylcyclohexa-2,4-diene-1-carboxylate. 2-Succinyl-5-enolpyruvyl-6-hydroxy-3-cyclohexene-1-carboxylate <=> (1R,6R)-6-Hydroxy-2-succinylcyclohexa-2,4-diene-1-carboxylate + Pyruvate (R08166, EC 4.2.99.20). Catalysed by isochorismate synthase / 2-succinyl-5-enolpyruvyl-6-hydroxy-3-cyclohexene-1-carboxylate synthase / 2-succinyl-6-hydroxy-2,4-cyclohexadiene-1-carboxylate synthase / o-succinylbenzoate synthase: 110721096.
Step 4: (1R,6R)-6-Hydroxy-2-succinylcyclohexa-2,4-diene-1-carboxylate => 2-Succinylbenzoate. 2-Succinylbenzoate + H2O <=> (1R,6R)-6-Hydroxy-2-succinylcyclohexa-2,4-diene-1-carboxylate (R04031, EC 4.2.1.113). Catalysed by isochorismate synthase / 2-succinyl-5-enolpyruvyl-6-hydroxy-3-cyclohexene-1-carboxylate synthase / 2-succinyl-6-hydroxy-2,4-cyclohexadiene-1-carboxylate synthase / o-succinylbenzoate synthase: 110721096.
Step 5: 2-Succinylbenzoate => 2-Succinylbenzoyl-CoA. ATP + 2-Succinylbenzoate + CoA <=> AMP + Diphosphate + 2-Succinylbenzoyl-CoA (R04030, EC 6.2.1.26). Catalysed by o-succinylbenzoate---CoA ligase: 110693260.
Step 6: 2-Succinylbenzoyl-CoA <=> 1,4-Dihydroxy-2-naphthoyl-CoA. Reaction R07263.
Step 7: 1,4-Dihydroxy-2-naphthoyl-CoA => 1,4-Dihydroxy-2-naphthoate. 1,4-Dihydroxy-2-naphthoyl-CoA + H2O <=> 1,4-Dihydroxy-2-naphthoate + CoA (R07262, EC 3.1.2.28). Catalysed by 1,4-dihydroxy-2-naphthoyl-CoA hydrolase: 110717410, 110738611, 110738614.
Step 8: 1,4-Dihydroxy-2-naphthoate => 2-Carboxy-1,4-naphthoquinone. Reaction R12254.
Step 9: 2-Carboxy-1,4-naphthoquinone + Phytyl diphosphate => 2-Phytyl-1,4-naphthoquinone. Reaction R12255.
Step 10: 2-Phytyl-1,4-naphthoquinone => Demethylphylloquinol. Reaction R11061.
Step 11: Demethylphylloquinol => Phylloquinol. Reaction R04994.

[Ubiquinone biosynthesis, eukaryotes, 4-hydroxybenzoate + polyprenyl-PP => ubiquinone (module M00128, partly present)]
Step 1: 4-Hydroxybenzoate + all-trans-Polyprenyl diphosphate => 4-Hydroxy-3-polyprenylbenzoate. Reaction R05000.
Step 2: 4-Hydroxy-3-polyprenylbenzoate => 3,4-Dihydroxy-5-polyprenylbenzoate. 4-Hydroxy-3-polyprenylbenzoate + 2 Reduced [2Fe-2S] ferredoxin + Oxygen + 2 H+ <=> 3,4-Dihydroxy-5-polyprenylbenzoate + 2 Oxidized [2Fe-2S] ferredoxin + H2O (R08770, EC 1.14.15.45). Catalysed by 4-hydroxy-3-polyprenylbenzoate 5-hydroxylase / 2-methoxy-6-polyprenylphenol 4-hydroxylase: 110687915.
Step 3: 3,4-Dihydroxy-5-polyprenylbenzoate => 3-Methoxy-4-hydroxy-5-polyprenylbenzoate. 3,4-Dihydroxy-5-polyprenylbenzoate + S-Adenosyl-L-methionine <=> 3-Methoxy-4-hydroxy-5-polyprenylbenzoate + S-Adenosyl-L-homocysteine (R08771, EC 2.1.1.114). Catalysed by polyprenyldihydroxybenzoate methyltransferase / 3-demethylubiquinol 3-O-methyltransferase: 110699670.
Step 4: 3-Methoxy-4-hydroxy-5-polyprenylbenzoate => 2-Polyprenyl-6-methoxyphenol. Reaction R08772.
Step 5: 2-Polyprenyl-6-methoxyphenol => 2-Methoxy-6-all-trans-polyprenyl-1,4-benzoquinol. 2-Polyprenyl-6-methoxyphenol + 2 Reduced [2Fe-2S] ferredoxin + Oxygen + 2 H+ <=> 2-Methoxy-6-all-trans-polyprenyl-1,4-benzoquinol + 2 Oxidized [2Fe-2S] ferredoxin + H2O (R13426, EC 1.14.15.46). Catalysed by 4-hydroxy-3-polyprenylbenzoate 5-hydroxylase / 2-methoxy-6-polyprenylphenol 4-hydroxylase: 110687915.
Step 6: 2-Methoxy-6-all-trans-polyprenyl-1,4-benzoquinol => 5-Methoxy-2-methyl-3-(all-trans-polyprenyl)benzene-1,4-diol. S-Adenosyl-L-methionine + 2-Methoxy-6-all-trans-polyprenyl-1,4-benzoquinol <=> S-Adenosyl-L-homocysteine + 5-Methoxy-2-methyl-3-(all-trans-polyprenyl)benzene-1,4-diol (R09737, EC 2.1.1.201). Catalysed by 2-methoxy-6-polyprenyl-1,4-benzoquinol methylase: 110694447.
Step 7: 5-Methoxy-2-methyl-3-(all-trans-polyprenyl)benzene-1,4-diol <=> 2-Polyprenyl-3-methyl-6-methoxy-1,4-benzoquinone. Reaction R13456.
Step 8: 2-Polyprenyl-3-methyl-6-methoxy-1,4-benzoquinone => 2-Polyprenyl-3-methyl-5-hydroxy-6-methoxy-1,4-benzoquinone. Reaction R13408.
Step 9: 2-Polyprenyl-3-methyl-5-hydroxy-6-methoxy-1,4-benzoquinone <=> Ubiquinone. 2-Polyprenyl-3-methyl-5-hydroxy-6-methoxy-1,4-benzoquinone + S-Adenosyl-L-methionine <=> Ubiquinone + S-Adenosyl-L-homocysteine (R08781, EC 2.1.1.64). Catalysed by polyprenyldihydroxybenzoate methyltransferase / 3-demethylubiquinol 3-O-methyltransferase: 110699670.

[Further reactions]
2-Methyl-6-solanyl-1,4-benzoquinol => Plastoquinol-9. S-Adenosyl-L-methionine + 2-Methyl-6-solanyl-1,4-benzoquinol <=> S-Adenosyl-L-homocysteine + Plastoquinol-9 (R10709, EC 2.1.1.295). Catalysed by MPBQ/MSBQ methyltransferase: 110728964.
L-Tyrosine => 3-(4-Hydroxyphenyl)pyruvate. L-Tyrosine + 2-Oxoglutarate <=> 3-(4-Hydroxyphenyl)pyruvate + L-Glutamate (R00734, EC 2.6.1.5). Catalysed by tyrosine aminotransferase: 110683880, 110686958, 110700147, 110700148, 110732609.
4-Coumarate => p-Coumaroyl-CoA. ATP + 4-Coumarate + CoA <=> AMP + Diphosphate + p-Coumaroyl-CoA (R01616, EC 6.2.1.12). Catalysed by 4-coumarate--CoA ligase: 110690543, 110691727, 110693016, 110711057, 110717359, 110721099, 110724262, 110730085, 110730923, 110732640, 110739783.
2-Hexaprenyl-3-methyl-5-hydroxy-6-methoxy-1,4-benzoquinone => Ubiquinone. 2-Hexaprenyl-3-methyl-5-hydroxy-6-methoxy-1,4-benzoquinone + S-Adenosyl-L-methionine <=> Ubiquinone-6 + S-Adenosyl-L-homocysteine (R02175, EC 2.1.1.64). Catalysed by polyprenyldihydroxybenzoate methyltransferase / 3-demethylubiquinol 3-O-methyltransferase: 110699670.
trans-Cinnamate => 4-Coumarate. trans-Cinnamate + [Reduced NADPH---hemoprotein reductase] + Oxygen <=> 4-Coumarate + [Oxidized NADPH---hemoprotein reductase] + H2O (R02253, EC 1.14.14.91). Catalysed by trans-cinnamate 4-monooxygenase: 110683790, 110684225, 110684642, 110710327.
S-Adenosyl-L-methionine + 3-Demethylubiquinone-9 <=> S-Adenosyl-L-homocysteine + Ubiquinone-9 (R07235, EC 2.1.1.64). Catalysed by polyprenyldihydroxybenzoate methyltransferase / 3-demethylubiquinol 3-O-methyltransferase: 110699670.
2-Polyprenyl-6-methoxyphenol + Oxygen <=> 2-Polyprenyl-6-methoxy-1,4-benzoquinone + H2O (R08773, EC 1.14.13.-). Catalysed by 4-hydroxy-3-polyprenylbenzoate 5-hydroxylase / 2-methoxy-6-polyprenylphenol 4-hydroxylase: 110687915.
2-Polyprenyl-6-methoxy-1,4-benzoquinone + S-Adenosyl-L-methionine <=> 2-Polyprenyl-3-methyl-6-methoxy-1,4-benzoquinone + S-Adenosyl-L-homocysteine (R08774). Catalysed by 2-methoxy-6-polyprenyl-1,4-benzoquinol methylase: 110694447.

[Modules complete in this genome]
Tocopherol/tocotorienol biosynthesis, homogentisate + phytyl/geranylgeranyl-PP => tocopherol/tocotorienol (M00112)
Phylloquinone biosynthesis, chorismate (+ phytyl-PP) => phylloquinol (M00932)
Plastoquinone biosynthesis, homogentisate + solanesyl-PP => plastoquinol (M00933)
